glycerol degradation I

Organism: Kalanchoe fedtschenkoi
Source: KfedtschenkoiCyc enzyme list, placed on PMN pathways by enzyme name (computationally predicted pathway/genome database)

Identifier: PWY-4261
Pathway class: Glycerol Degradation
Linked pathways: glycerone phosphate -> gluconeogenesis I -> Glycolysis
Evidence in the reference record: experimental

Summary (from the reference record of this pathway):
In higher plants, the primary seed storage reserve is triacylglycerol. During seed germination, triacylglycerol is broken down to fatty acids and glycerol. Fatty acids are converted to sucrose via glyoxylate cycle to support seedling growth. Radio tracer experiments have also demonstrated that glycerol can be converted to sucrose as well. The contribution of carbon stored as glycerol is relatively small, being estimated of 5% of the total carbon. Two possible routes of glycerol catabolism have been proposed. In the first pathway, glycerol is phosphorylated to glycerol-3-phosphate by glycerol kinase, and then converted to dihydroxyacetone phosphate by glycerol-3-phosphate dehydrogenase. In the second pathway, glycerol is coverted to dihydroxyacetone by NAD-dependent glycerol dehydrogenase, and then phosphorylated to dihydroxyacetone phosphate by dihydroxyacetone kinase. The assertion of the first pathway, not the second pathway, in plants is supported by the following evidence: glycerol kinase and glycerol-3-phosphate dehydrogenase activities are detected in germinating seeds, whereas NAD-dependent glycerol dehydrogenase activity is not; the highest expression of the glycerol kinase and the FAD-dependent glycerol-3-phosphate dehydrogenase genes are detected during seed germination; the glycerol kinase mutant, gli1, of Arabidopsis is disrupted in glycerol catabolism and accumulates glycerol. It is worth noting that, in addition to the mitochondrial FAD-dependent glycerol-3-phosphate dehydrogenase, plants also have cytosolic and plastidial NAD-dependent glycerol-3-phosphate dehydrogenase that can convert glycerol-3-phosphate to dihydroxyacetone phosphate. But the NAD-dependent glycerol-3-phosphate dehydrogenase is unlikely to be involved in glycerol degradation since the equilibrium constant favors the synthesis of glycerol-3-phosphate. The product of glycerol degradation, dihydroxyacetone phosphate, can be converted to sugars via gluconeogenesis.

Steps:
1. glycerol [out] => glycerol [in] (TRANS-RXN-131; location: inner membrane (sensu Gram-negative Bacteria))
   no enzyme is linked to this step in the database
2. glycerol + ATP => H+ + sn-glycerol 3-phosphate + ADP (EC 2.7.1.30; GLYCEROL-KIN-RXN)
   enzyme: glycerol kinase, encoded by Kaladp0036s0138, Kaladp0037s0359
3. an electron-transfer quinone + sn-glycerol 3-phosphate [in] => an electron-transfer quinol + glycerone phosphate [in] (EC 1.1.5.3; RXN-15745; location: inner membrane (sensu Gram-negative Bacteria))
   no enzyme is linked to this step in the database

Genes (2): Kaladp0036s0138, Kaladp0037s0359
